Acetyl-CoA biosynthesis in Halalkalibaculum roseum

Class: Metabolic intermediate biosynthesis. Proteins placed by automatic annotation (unreviewed entries).

Sub-pathway: acetyl-CoA from acetate
Step 1 of 2: acetate kinase (EC 2.7.2.1). Genes: ackA (G3570_04310, A0A6M1T6B9)
  acetate + ATP = acetyl phosphate + ADP [RHEA:11352]
